Aliarcobacter butzleri BNI-4401

Carbohydrate-active enzymes of this genome, by CAZy family (locus or protein name [GenBank protein]).
Taxonomy ID: 28197
Lineage: cellular organisms; Bacteria; Pseudomonadati; Campylobacterota; Epsilonproteobacteria; Campylobacterales; Arcobacteraceae; Aliarcobacter
Glycoside Hydrolases (GH) in 6 proteins; GlycosylTransferases (GT) in 16 proteins; Polysaccharide Lyases (PL) in 1 proteins; Carbohydrate Esterases (CE) in 1 proteins; Carbohydrate-Binding Modules (CBM) in 1 proteins

GH3
  ACN2C2_05010 [XPS52240.1]
GH17
  ACN2C2_08225 [XPS50782.1]
GH17+GT2
  ACN2C2_06945 [XPS52391.1]
GH23
  ACN2C2_05805 [XPS50348.1]
GH23+CBM50
  ACN2C2_04730 [XPS52189.1]
GH102
  ACN2C2_10630 [XPS51198.1]
GT2
  ACN2C2_08485 [XPS50824.1]
  ACN2C2_03265 (fragment) [XPS51918.1]
GT4
  ACN2C2_03350 [XPS51935.1]
  ACN2C2_08500 [XPS50827.1]
  ACN2C2_08405 (fragment) [XPS50811.1]
GT9
  ACN2C2_08465 (fragment) [XPS50820.1]
  ACN2C2_08540 (WaaC) [XPS50834.1]
  ACN2C2_08435 [XPS50816.1]
  ACN2C2_08470 (fragment) [XPS50821.1]
GT19
  ACN2C2_10740 (LpxB) [XPS51218.1]
GT28
  ACN2C2_09095 [XPS50924.1]
GT51
  ACN2C2_09060 [XPS50917.1]
GT119
  ACN2C2_09100 [XPS50925.1]
  ACN2C2_04890 [XPS52217.1]
GTnc
  ACN2C2_10855 [XPS51241.1]
PL12
  ACN2C2_03345 (fragment) [XPS51934.1]
CE11
  ACN2C2_09835 (LpxC) [XPS51049.1]